Chorismate biosynthesis in Rathayibacter tritici

Class: Metabolic intermediate biosynthesis. Proteins placed by automatic annotation (unreviewed entries).

Sub-pathway: chorismate from D-erythrose 4-phosphate and phosphoenolpyruvate
Step 1 of 7: 3-deoxy-7-phosphoheptulonate synthase (EC 2.5.1.54). Genes: A6122_1106 (A0A160KSD1)
  D-erythrose 4-phosphate + phosphoenolpyruvate + H2O = 7-phospho-2-dehydro-3-deoxy-D-arabino-heptonate + phosphate [RHEA:14717]
Step 2 of 7: 3-dehydroquinate synthase (EC 4.2.3.4). Genes: aroB (A6122_1184, A0A169BXS0)
  7-phospho-2-dehydro-3-deoxy-D-arabino-heptonate = 3-dehydroquinate + phosphate [RHEA:21968]
Step 3 of 7: 3-dehydroquinate dehydratase (EC 4.2.1.10). Genes: aroQ (A6122_1988, A0A160KU09)
  3-dehydroquinate = 3-dehydroshikimate + H2O [RHEA:21096]
Step 5 of 7: shikimate kinase (EC 2.7.1.71). Genes: aroK (A6122_1183, A0A160KRQ5)
  shikimate + ATP = 3-phosphoshikimate + ADP + H(+) [RHEA:13121]
Step 6 of 7: 3-phosphoshikimate 1-carboxyvinyltransferase (EC 2.5.1.19). Genes: aroA (A6122_1879, A0A160KTX2)
  3-phosphoshikimate + phosphoenolpyruvate = 5-O-(1-carboxyvinyl)-3-phosphoshikimate + phosphate [RHEA:21256]
Step 7 of 7: chorismate synthase (EC 4.2.3.5). Genes: aroC (A6122_1182, A0A160KSG0)
  5-O-(1-carboxyvinyl)-3-phosphoshikimate = chorismate + phosphate [RHEA:21020]
